Phosphotransferase system (PTS) - Pseudomonas alvandae SWRI17
KEGG pathway palv02060
Organism: Pseudomonas alvandae SWRI17 (Prokaryotes > Bacteria > other Gammaproteobacteria > Pseudomonas)
Derived from the reference map by orthology, which does not show that the pathway is active here.
Class: Environmental Information Processing > Membrane transport

## Interactions and regulation (reference wiring, genes placed by orthology)
- ptsP activates KSS97_05195 [fruA] by phosphorylation.
- pfkB is linked to beta-D-Fructose 1,6-bisphosphate (relation type not given).
- N-Acetyl-D-glucosamine is linked to nagE (relation type not given).
- nagE is linked to N-Acetyl-D-glucosamine 6-phosphate (relation type not given).
- ptsP activates KSS97_05450 [ptsO] by phosphorylation.
- KSS97_05450 [ptsO] activates ptsN by phosphorylation.
- Nitrogen is linked to ptsN (relation type not given).

## Genes
- nagE (KSS97_06510): N-acetylglucosamine-specific PTS transporter subunit IIBC [K02804; EC 2.7.1.193]
- ptsP (KSS97_05185): phosphoenolpyruvate--protein phosphotransferase [K23993; EC 2.7.3.9, 2.7.1.202]
- ptsP (KSS97_06515): phosphoenolpyruvate--protein phosphotransferase [K23993; EC 2.7.3.9, 2.7.1.202]
- KSS97_05195: PTS fructose-like transporter subunit IIB [K02770; EC 2.7.1.202]
- pfkB (KSS97_05190): 1-phosphofructokinase [K00882; EC 2.7.1.56]
- ptsP (KSS97_02170): phosphoenolpyruvate--protein phosphotransferase [K08484; EC 2.7.3.9]
- KSS97_05450: HPr family phosphocarrier protein [K08485]
- ptsN (KSS97_05460): PTS IIA-like nitrogen regulatory protein PtsN [K02806; EC 2.7.1.-]
